Organism: Planotetraspora mira. Proteins placed by automatic annotation (unreviewed entries).

Member: dTDP-4-dehydrorhamnose 3,5-epimerase (EC 5.1.3.13). Genes: Pmi06nite_40430 (A0A8J3TR61)
  dTDP-4-dehydro-6-deoxy-alpha-D-glucose = dTDP-4-dehydro-beta-L-rhamnose [RHEA:16969]
Other members. Genes: rfbD (Pmi06nite_40440, A0A8J3TR72)

Pathway: dTDP-L-rhamnose biosynthesis (carbohydrate biosynthesis) in Planotetraspora mira.
